Organism: Escherichia coli Nissle 1917
Source: ECOL316435-WGSCyc 22.0 (computationally predicted pathway/genome database)

Steps:
1. glycerol + NAD+ => H+ + dihydroxyacetone + NADH (EC 1.1.1.6)
   enzyme: Glycerol dehydrogenase, encoded by GNBM-1687, GNBM-4106
2. dihydroxyacetone + ATP => H+ + dihydroxyacetone phosphate + ADP (EC 2.7.1.29)
   no enzyme is linked to this step in the database

Genes (2): GNBM-1687, GNBM-4106

Pathway name: glycerol degradation II

Identifier: PWY-6131
Pathway class: Glycerol Degradation
Part of: glycerol degradation to butanol
Evidence: computational
